Organism: Zea mays M162W
Source: MaizeGDB_E2P2_M162W E2P2 pathway table (computationally predicted pathway/genome database)

Reactions in order:
1. H+ + NADPH + pyridoxal <=> NADP+ + pyridoxine (EC 1.1.1.65)
   enzyme: pyridoxine 4-dehydrogenase, encoded by Zm00033ab081710, Zm00033ab101220, Zm00033ab123650, Zm00033ab232960
2. ATP + pyridoxine => H+ + ADP + pyridoxine 5'-phosphate (EC 2.7.1.35)
   enzyme: pyridoxal kinase, encoded by Zm00033ab142720
3. dioxygen + pyridoxine 5'-phosphate => hydrogen peroxide + pyridoxal 5'-phosphate (EC 1.4.3.5)
   enzyme: pyridoxal 5'-phosphate synthase, encoded by Zm00033ab001250, Zm00033ab028850
4. ATP + pyridoxamine => H+ + ADP + pyridoxamine 5'-phosphate (EC 2.7.1.35)
   no enzyme is linked to this step in the database
5. dioxygen + H2O + pyridoxamine 5'-phosphate => ammonium + hydrogen peroxide + pyridoxal 5'-phosphate (EC 1.4.3.5)
   no enzyme is linked to this step in the database
6. pyridoxal + ATP => pyridoxal 5'-phosphate + H+ + ADP (EC 2.7.1.35)
   no enzyme is linked to this step in the database

Genes (7): Zm00033ab081710, Zm00033ab101220, Zm00033ab123650, Zm00033ab232960, Zm00033ab142720, Zm00033ab001250, Zm00033ab028850

Pathway name: pyridoxal 5'-phosphate salvage I

Identifier: PLPSAL-PWY
Synonyms: vitamin B6 salvage I
Pathway class: Vitamin B6 Biosynthesis
Evidence in the reference record: experimental

Summary (from the reference record of this pathway):
General background: Vitamin B6 (VB6) exists in various forms such as the vitamers pyridoxal, pyridoxine and pyridoxamine from which the corresponding phosphorylated derivatives are formed. The active form of vitamin B6, i.e. pyridoxal 5'-phosphate (PLP) is metabolized via two pathways, the de novo biosynthetic pathway and the salvage pathway (this pathway) [PMID 16157873] [PMID 17512961]. VB6 is of essential importance for the survival of any organism as it acts as coenzyme for many enzymes (e.g. transaminases, decarboxylases, dehydratases, racemases) involved in the metabolism of amino acids [PMID 2192609]. In addition, VB6 has been shown to possess a perceived anti-oxidative property which biological significance however remains to be determined [PMID 10687384]. Animals do not have the metabolic ability to biosynthesize VB6 and have to intake the vitamin in their diet. It has been a subject of research to evaluate the evolution of the biosynthesis of vitamin B6 and derivatives in eubacteria, archaebacteria, and eukaryotes indicating the dynamic nature of this pathway, retention of enzymes/reactions involved in the interconversion of a range of vitamers [PMID 10024608] and the resulting differentiation of heterotrophy among the various species [PMID 15483325]. About the pathway: The pyridoxal 5'-phosphate salvage pathway comprises two main reactions catalyzed by pyridoxal kinase (PK) and pyridoxine 5'-phosphate oxidase (PPOX). The former enzyme catalyzes the transfer of a phosphate group from ATP to the 5-hydroxyl group of the B6 vitamers pyridoxal, pyridoxine and pyridoxamine, hence creating either the final pyridoxal 5'-phosphate (PLP) or the phosphorylated intermediates of pyridoxine and pyridoxamine. The enzyme has been isolated from and partially characterized in Arabidopsis thaliana being shown a close similarity to the structure of the mammalian counterpart enzyme [PMID 12244454]. In addition, pyridoxal kinase from Arabidopsis also was shown to contribute to the regulation of Na(+) and K(+) homeostasis [PMID 11910005] and root hair development in Arabidopsis [PMID 12068103]. The 5'-phosphorylated intermediates of pyridoxine and pyridoxamine are substrates for the bifunctional pyridoxine (pyridoxamine) 5'-phosphate oxidase (PPOX) catalyzing their oxidative conversion to pyridoxal 5'-phosphate (PLP). Two isoforms of this enzyme had been partially purified and characterized from wheat expressing different preferences for either pyridoxine 5'- phosphate alone or for both pyridoxine and pyridoxamine 5'-phosphate [PMID 7138019]. The gene encoding PPOX has also been cloned from Arabidopsis, recombinant expressed and partially characterized. In contrary to pyridoxal kinase (PK) predicted to be a cytosolic protein [PMID 12068103] the gene encoding pyridoxine (pyridoxamine) 5'-phosphate oxidase carries a N-terminal plastidial targeting signal [PMID 17224143].
